# Pyruvate metabolism - Eulemur rufifrons (Bennett's brown lemur)
KEGG pathway eruf00620
Organism: Eulemur rufifrons (Bennett's brown lemur) (Eukaryotes > Animals > Mammals > Primates)
The steps and any description are KEGG's general ones. This genome's genes are matched to them by orthology.
Only part of this genome's gene assignments is listed here.
Class: Metabolism > Carbohydrate metabolism

[Pyruvate oxidation, pyruvate => acetyl-CoA (module M00307, complete in this genome)]
1) Pyruvate + Thiamin diphosphate => 2-(alpha-Hydroxyethyl)thiamine diphosphate. Pyruvate + Thiamin diphosphate <=> 2-(alpha-Hydroxyethyl)thiamine diphosphate + CO2 (R00014, EC 1.2.4.1). Catalysed by pyruvate dehydrogenase E1 component subunit alpha: PDHA1 (138378726), PDHA2 (138393944); pyruvate dehydrogenase E1 component subunit beta: PDHB (138386959).
2) 2-(alpha-Hydroxyethyl)thiamine diphosphate + Enzyme N6-(lipoyl)lysine <=> [Dihydrolipoyllysine-residue acetyltransferase] S-acetyldihydrolipoyllysine + Thiamin diphosphate (R03270, EC 1.2.4.1). Catalysed by pyruvate dehydrogenase E1 component subunit alpha: PDHA1, PDHA2; pyruvate dehydrogenase E1 component subunit beta: PDHB.
3) [Dihydrolipoyllysine-residue acetyltransferase] S-acetyldihydrolipoyllysine <=> Acetyl-CoA + Enzyme N6-(dihydrolipoyl)lysine. Acetyl-CoA + Enzyme N6-(dihydrolipoyl)lysine <=> CoA + [Dihydrolipoyllysine-residue acetyltransferase] S-acetyldihydrolipoyllysine (R02569, EC 2.3.1.12). Catalysed by pyruvate dehydrogenase E2 component (dihydrolipoyllysine-residue acetyltransferase): DLAT (138383830).
* Alternative to steps 1-3: Pyruvate => Acetyl-CoA. Pyruvate + CoA + NAD+ <=> Acetyl-CoA + CO2 + NADH + H+ (R00209, EC 1.2.1.104). Catalysed by pyruvate dehydrogenase E1 component subunit alpha: PDHA1, PDHA2; pyruvate dehydrogenase E1 component subunit beta: PDHB; dihydrolipoyl dehydrogenase: DLD (138376787); pyruvate dehydrogenase E2 component (dihydrolipoyllysine-residue acetyltransferase): DLAT.
4) Enzyme N6-(dihydrolipoyl)lysine <=> Enzyme N6-(lipoyl)lysine. Enzyme N6-(dihydrolipoyl)lysine + NAD+ <=> Enzyme N6-(lipoyl)lysine + NADH + H+ (R07618, EC 1.8.1.4). Catalysed by dihydrolipoyl dehydrogenase: DLD.

[Further reactions]
* Oxaloacetate <=> (S)-Malate. (S)-Malate + NAD+ <=> Oxaloacetate + NADH + H+ (R00342, EC 1.1.1.37). Catalysed by malate dehydrogenase: MDH1 (138399542); malate dehydrogenase: MDH2 (138394422).
* Phosphoenolpyruvate => Pyruvate. ATP + Pyruvate <=> ADP + Phosphoenolpyruvate (R00200, EC 2.7.1.40). Catalysed by pyruvate kinase: PKM (138392016); pyruvate kinase isozymes R/L: PKLR (138390792).
* Acetyl phosphate => Acetate. Acetyl phosphate + H2O <=> Acetate + Orthophosphate (R00317, EC 3.6.1.7). Catalysed by acylphosphatase: ACYP1 (138380736), ACYP2 (138399894).
* Acetyl-CoA => Acetate. Acetyl-CoA + H2O <=> CoA + Acetate (R00227, EC 3.1.2.1). Catalysed by acetyl-CoA hydrolase: ACOT12 (138397999).
* Acetate <=> Acetyl adenylate. ATP + Acetate <=> Diphosphate + Acetyl adenylate (R00316, EC 6.2.1.1). Catalysed by acetyl-CoA synthetase: ACSS1 (138400526), ACSS2 (138401043).
* Acetyl adenylate <=> Acetyl-CoA. Acetyl adenylate + CoA <=> AMP + Acetyl-CoA (R00236, EC 6.2.1.1). Catalysed by acetyl-CoA synthetase: ACSS1, ACSS2.
* Acetyl-CoA => Acetoacetyl-CoA. 2 Acetyl-CoA <=> CoA + Acetoacetyl-CoA (R00238, EC 2.3.1.9). Catalysed by acetyl-CoA C-acetyltransferase: ACAT1 (138385144), ACAT2 (138395178).
* (S)-Malate <=> Pyruvate. (S)-Malate + NAD+ <=> Pyruvate + CO2 + NADH + H+ (R00214, EC 1.1.1.38). Catalysed by malate dehydrogenase (oxaloacetate-decarboxylating): ME2 (138383450).
* Pyruvate => Oxaloacetate. ATP + Pyruvate + HCO3- <=> ADP + Orthophosphate + Oxaloacetate (R00344, EC 6.4.1.1). Catalysed by pyruvate carboxylase: PC (138385410).
* Acetyl-CoA => Malonyl-CoA. ATP + Acetyl-CoA + HCO3- <=> ADP + Orthophosphate + Malonyl-CoA (R00742, EC 6.4.1.2). Catalysed by acetyl-CoA carboxylase / biotin carboxylase 2: ACACB (138401897); acetyl-CoA carboxylase / biotin carboxylase 1: ACACA (138392040).
* (R)-Lactate => Pyruvate. (R)-Lactate + 2 Ferricytochrome c <=> Pyruvate + 2 Ferrocytochrome c + 2 H+ (R00197, EC 1.1.2.4). Catalysed by D-lactate dehydrogenase (cytochrome): LDHD (138402128).
* Phosphoenolpyruvate => Pyruvate. Nucleoside triphosphate + Pyruvate <=> NDP + Phosphoenolpyruvate (R02320, EC 2.7.1.40). Catalysed by pyruvate kinase: PKM; pyruvate kinase isozymes R/L: PKLR.
* Oxaloacetate <=> Phosphoenolpyruvate. GTP + Oxaloacetate <=> GDP + Phosphoenolpyruvate + CO2 (R00431, EC 4.1.1.32). Catalysed by phosphoenolpyruvate carboxykinase (GTP): PCK2 (138378384), PCK1 (138401165).
* Oxaloacetate <=> Phosphoenolpyruvate. ITP + Oxaloacetate <=> IDP + Phosphoenolpyruvate + CO2 (R00726, EC 4.1.1.32). Catalysed by phosphoenolpyruvate carboxykinase (GTP): PCK2, PCK1.
* (S)-Malate <=> Fumarate. (S)-Malate <=> Fumarate + H2O (R01082, EC 4.2.1.2). Catalysed by fumarate hydratase, class II: 138375480, FH (138393465).
* (S)-Lactate <=> Pyruvate. (S)-Lactate + NAD+ <=> Pyruvate + NADH + H+ (R00703, EC 1.1.1.27). Catalysed by L-lactate dehydrogenase: 138395572.
* Ethanol <=> Acetaldehyde. Ethanol + NADP+ <=> Acetaldehyde + NADPH + H+ (R00746, EC 1.1.1.2). Catalysed by alcohol dehydrogenase (NADP+): AKR1A1 (138390609).
* Acetaldehyde <=> Acetate. Acetaldehyde + NAD+ + H2O <=> Acetate + NADH + H+ (R00710, EC 1.2.1.3). Catalysed by aldehyde dehydrogenase (NAD+): ALDH1B1 (138387418), ALDH3A2 (138391853), ALDH2 (138401678); aldehyde dehydrogenase family 9 member A1: ALDH9A1 (138390918); aldehyde dehydrogenase family 7 member A1: ALDH7A1 (138398117).
* Ethanol <=> Acetaldehyde. Ethanol + NAD+ <=> Acetaldehyde + NADH + H+ (R00754, EC 1.1.1.1). Catalysed by S-(hydroxymethyl)glutathione dehydrogenase / alcohol dehydrogenase: ADH5 (138393864); alcohol dehydrogenase 4: ADH4 (138393869).
* (R)-S-Lactoylglutathione => (R)-Lactate. (R)-S-Lactoylglutathione + H2O <=> Glutathione + (R)-Lactate (R01736, EC 3.1.2.6). Catalysed by hydroxyacylglutathione hydrolase: HAGH (138394753).
* (R)-Lactaldehyde <=> Methylglyoxal. (R)-Lactaldehyde + NAD+ <=> Methylglyoxal + NADH + H+ (R02527, EC 1.1.1.79). Catalysed by glyoxylate/hydroxypyruvate reductase: GRHPR (138388420).
* (R)-S-Lactoylglutathione <=> Methylglyoxal. (R)-S-Lactoylglutathione <=> Glutathione + Methylglyoxal (R02530, EC 4.4.1.5). Catalysed by lactoylglutathione lyase: GLO1 (138395223).

[Modules complete in this genome]
* Pyruvate oxidation, pyruvate => acetyl-CoA (M00307)
